superpathway of adenosine nucleotides de novo biosynthesis I

Organism: Cucumis melo
Source: MuskmelonCyc enzyme list, placed on PMN pathways by enzyme name (computationally predicted pathway/genome database)

Identifier: PWY-7229
Pathway class: Purine Nucleotide De Novo Biosynthesis
Sub-pathways: adenosine ribonucleotides de novo biosynthesis
Linked pathways: L-aspartate -> L-aspartate biosynthesis; IMP -> Inosine-5'-phosphate Biosynthesis
Evidence in the reference record: computational

Summary (from the reference record of this pathway):
The first purine nucleotide that is synthesized de novo is IMP (IMP). IMP is converted to adenylo-succinate by the enzyme adenylosuccinate synthetase, and the latter is converted to the first adenosine nucleotide, AMP (AMP), by the action of adenylosuccinate lyase. AMP is phosphorylated to ADP and subsequently to ATP. While the first phosphorylation is catalyzed by the dedicated enzyme adenylate kinase, reactions that convert ADP to ATP are numerous and found in multiple pathways, including fueling pathways such as anaerobic respiration, TCA-aerobic respiration, fermentation, and glycolysis. However, a major source for this conversion is the ATP synthase complex, which is membrane bound and utilizes the proton gradient across membranes to phosphorylate ADP. This is the reaction depicted in this pathway. ADP can also be converted to the deoxy form dADP (dADP) by the enzyme nucleoside diphosphate reductase. Once formed, dADP can be phosphorylated into the DNA building block dATP by the broad substrate range enzyme nucleoside diphosphate kinase. In bacterial systems genetic studies indicate that the majority of de novo purine biosynthetic genes are unlinked but may act as a single unit of regulation controlled by the `purR' repressor protein [PMID 2404765].

Reactions in order:
[adenosine ribonucleotides de novo biosynthesis]
1. L-aspartate + IMP + GTP => adenylosuccinate + phosphate + GDP + 2 H+ (EC 6.3.4.4; ADENYLOSUCCINATE-SYNTHASE-RXN)
   enzyme: adenylosuccinate synthetase, encoded by MELO3C009038.2
2. adenylosuccinate => AMP + fumarate (EC 4.3.2.2; AMPSYN-RXN)
   enzyme: adenylosuccinate lyase, encoded by MELO3C025148.2
3. ATP + AMP <=> 2 ADP (EC 2.7.4.3; ADENYL-KIN-RXN)
   enzyme: adenylate kinase, encoded by MELO3C014867.2, MELO3C003074.2, MELO3C011719.2, MELO3C026227.2, MELO3C025747.2, MELO3C019938.2, MELO3C030282.2, MELO3C002349.2, MELO3C004452.2
[adenosine deoxyribonucleotides de novo biosynthesis I]
4. ADP + a reduced thioredoxin => dADP + an oxidized thioredoxin + H2O (EC 1.17.4.1; ADPREDUCT-RXN)
5. ATP + dADP => ADP + dATP (EC 2.7.4.6; DADPKIN-RXN)
   no enzyme is linked to this step in the database

Genes (11): PURA, MELO3C025148.2, MELO3C014867.2, MELO3C003074.2, MELO3C011719.2, MELO3C026227.2, MELO3C025747.2, MELO3C019938.2, MELO3C030282.2, MELO3C002349.2, MELO3C004452.2
